Organism: Actinobacillus ureae ATCC 25976. Proteins placed by automatic annotation (unreviewed entries).

Sub-pathway: 5-aminolevulinate from L-glutamyl-tRNA(Glu)
Step 1 of 2: glutamyl-tRNA reductase (EC 1.2.1.70). Genes: hemA (HMPREF0027_1636, E8KIG9)
  (S)-4-amino-5-oxopentanoate + tRNA(Glu) + NADP(+) = L-glutamyl-tRNA(Glu) + NADPH + H(+) [RHEA:12344]
Step 2 of 2: glutamate-1-semialdehyde 2,1-aminomutase (EC 5.4.3.8). Genes: hemL (HMPREF0027_0152, E8KE85)
  (S)-4-amino-5-oxopentanoate = 5-aminolevulinate [RHEA:14265]

Sub-pathway: coproporphyrinogen-III from 5-aminolevulinate
Step 1 of 4: porphobilinogen synthase (EC 4.2.1.24). Genes: hemB (HMPREF0027_2021, E8KJK4)
  2 5-aminolevulinate = porphobilinogen + 2 H2O + H(+) [RHEA:24064]
Step 2 of 4: hydroxymethylbilane synthase (EC 2.5.1.61). Genes: hemC (HMPREF0027_0829, E8KG62)
  4 porphobilinogen + H2O = hydroxymethylbilane + 4 NH4(+) [RHEA:13185]
Step 3 of 4: uroporphyrinogen-III synthase (EC 4.2.1.75). Genes: hemD (HMPREF0027_0830, E8KG63)
  hydroxymethylbilane = uroporphyrinogen III + H2O [RHEA:18965]
Step 4 of 4: uroporphyrinogen decarboxylase (EC 4.1.1.37). Genes: hemE (HMPREF0027_1874, E8KJ57)
  uroporphyrinogen III + 4 H(+) = coproporphyrinogen III + 4 CO2 [RHEA:19865]

Sub-pathway: protoporphyrinogen-IX from coproporphyrinogen-III (AdoMet route)
Step 1 of 1: coproporphyrinogen dehydrogenase (EC 1.3.98.3). Genes: hemN (HMPREF0027_1481, E8KI14)
  coproporphyrinogen III + 2 S-adenosyl-L-methionine = protoporphyrinogen IX + 2 5'-deoxyadenosine + 2 L-methionine + 2 CO2 [RHEA:15425]

Sub-pathway: protoporphyrin-IX from protoporphyrinogen-IX
Step 1 of 1: protoporphyrinogen IX dehydrogenase (quinone) (EC 1.3.5.3). Genes: hemG (HMPREF0027_0075, E8KE08)
  protoporphyrinogen IX + 3 a quinone = protoporphyrin IX + 3 a quinol [RHEA:65032]
  protoporphyrinogen IX + 3 a menaquinone = protoporphyrin IX + 3 a menaquinol [RHEA:27409]
  protoporphyrinogen IX + 3 a ubiquinone = protoporphyrin IX + 3 a ubiquinol [RHEA:63936]

Pathway: protoporphyrin-IX biosynthesis (porphyrin-containing compound metabolism) in Actinobacillus ureae ATCC 25976.
